Autophagy - animal - Rhinolophus hipposideros (lesser horseshoe bat)
KEGG pathway rhii04140
Organism: Rhinolophus hipposideros (lesser horseshoe bat) (Eukaryotes > Animals > Mammals > Chiroptera)
The steps and any description are KEGG's general ones. This genome's genes are matched to them by orthology.
Only part of this genome's gene assignments is listed here.
Class: Cellular Processes > Transport and catabolism

[Interactions and regulation (reference wiring, genes placed by orthology)]
- The complex of IGF1R + INS activates IRS1/IRS4/LOC308499730.
- The complex of IGF1R + INS indirectly activates NRAS group (NRAS, MRAS, RRAS, RRAS2).
- IRS1/IRS4/LOC308499730 activates PIK3CA group (PIK3CA, PIK3CD, PIK3CB, PIK3R1, PIK3R2, LOC308500685).
- PIK3CA group activates Phosphatidylinositol-3,4,5-trisphosphate by phosphorylation.
- Phosphatidylinositol-3,4,5-trisphosphate activates PDPK1.
- PDPK1 activates AKT2/AKT3/AKT1 by phosphorylation.
- AKT2/AKT3/AKT1 inhibits the complex of TSC2 + TSC1 by phosphorylation.
- The complex of TSC2 + TSC1 inhibits RHEB.
- RHEB activates the complex of DEPTOR + MTOR + AKT1S1 + MLST8.
- The complex of DEPTOR + MTOR + AKT1S1 + MLST8 activates IGBP1/LOC308503716 and RPS6KB1/RPS6KB2.
- The complex of DEPTOR + MTOR + AKT1S1 + MLST8 inhibits ULK1/ULK2 and ATG13 by phosphorylation.
- RPS6KB1/RPS6KB2 indirectly inhibits IRS1/IRS4/LOC308499730.
- IGBP1/LOC308503716 activates PPP2CA/PPP2CB.
- PPP2CA/PPP2CB inhibits ULK1/ULK2 by dephosphorylation.
- ULK1/ULK2 activates ATG2B/ATG2A, RB1CC1, ATG13, BECN2 and SMCR8 by phosphorylation.
- ULK1/ULK2 activates ATG14.
- ATG13 activates ATG9B/ATG9A, ATG14 and VMP1.
- ATG13 binds RB1CC1.
- RB1CC1 activates ATG16L1/ATG16L2.
- VMP1 activates BECN2.
- BECN2 activates NRBF2 and PIK3C3.
- NRBF2 activates PIK3C3.
- PIK3C3 activates 1-Phosphatidyl-D-myo-inositol by phosphorylation.
- ATG14 activates NRBF2.
- ATG14 binds BECN2.
- ATG2B/ATG2A binds WIPI1/WIPI2/WDR45.
- WIPI1/WIPI2/WDR45 activates ATG16L1/ATG16L2.
- NRAS group indirectly activates PDPK1.
- NRAS group activates RAF1.
- RAF1 activates MAP2K2 by phosphorylation.
- MAP2K2 activates MAPK1/MAPK3 by phosphorylation.
- MAPK1/MAPK3 activates the complex of TSC2 + TSC1 by phosphorylation.
- PTEN inhibits Phosphatidylinositol-3,4,5-trisphosphate by dephosphorylation.
- DEPTOR inhibits MTOR.
- The complex of TBK1 + TANK activates SMCR8 by phosphorylation.
- The complex of C9orf72 + WDR41 + SMCR8 activates RAB8A.
- RAB8A binds GDP.
- RAB8A binds GTP.
- RAB1A activates C9orf72.
- C9orf72 binds ULK1/ULK2, ATG13 and RB1CC1.
- HIF1A indirectly activates BNIP3.
- BNIP3 inhibits RHEB and the complex of BCL2 + BCL2L1.
- The complex of BCL2 + BCL2L1 inhibits BECN2.
- PRKCD activates MAPK9/MAPK10/MAPK8.
- MAPK9/MAPK10/MAPK8 inhibits the complex of BCL2 + BCL2L1 by phosphorylation.
- The complex of RRAGB/RRAGA + RRAGD/RRAGC activates the complex of DEPTOR + MTOR + AKT1S1 + MLST8.
- MLST8 binds MTOR.
- PRKACB/PRKACA activates AKT1S1 by phosphorylation.
- PRKACB/PRKACA inhibits ULK1/ULK2, ATG13 and GABARAP group (GABARAP, GABARAPL2, GABARAPL1, LOC308505896) by phosphorylation.
- AKT1S1 inhibits MTOR.
- ITPR1 inhibits BECN2.
- TP53INP2 activates VMP1 and GABARAP group.
- STX17 activates ATG14.
- SUPT20HL1/SUPT20H/LOC308494463 activates ATG9B/ATG9A.
- SH3GLB1 activates ATG9B/ATG9A.
- ERN1 indirectly activates MAPK9/MAPK10/MAPK8.
- EIF2AK3 phosphorylates EIF2S1.
- DAPK2/DAPK1/DAPK3 activates BECN2 by phosphorylation.
- BAD inhibits the complex of BCL2 + BCL2L1.
- PIK3R4 activates PIK3C3.
- MTMR4/MTMR3 inhibits 1-Phosphatidyl-1D-myo-inositol 3-phosphate by dephosphorylation.
- 1-Phosphatidyl-1D-myo-inositol 3-phosphate activates WIPI1/WIPI2/WDR45.
- RUBCN indirectly inhibits PIK3C3.
- MTMR14 inhibits 1-Phosphatidyl-1D-myo-inositol 3-phosphate by dephosphorylation.
- ATG16L1/ATG16L2 binds ATG5.
- RAB33B activates ATG16L1/ATG16L2.
- The complex of ATG5 + ATG16L1/ATG16L2 activates ATG3.
- The complex of ATG5 + ATG16L1/ATG16L2 indirectly activates GABARAP group.
- ATG3 activates GABARAP group.
- PRKCQ indirectly activates GABARAP group.
- ATG4A group (ATG4A, ATG4B, ATG4C, ATG4D) activates GABARAP group.
- CFLAR inhibits ATG3.
- Phosphatidylethanolamine binds GABARAP group.
- GABARAP group binds CALCOCO2/TAX1BP1/WDFY3.
- CALCOCO2/TAX1BP1/WDFY3 binds UBA52 group (UBA52, RPS27A, UBB, UBC, LOC308509485, LOC308489265, LOC308503729, LOC308504636).
- STX17 binds SNAP29.
- SNAP29 binds VAMP8.
- YKT6 binds SNAP29.
- SNAP29 binds STX7.
- GABARAP group binds EPG5, PLEKHM1, VPS11 group (VPS11, VPS16, VPS18, VPS33A, VPS39, VPS41), BIRC6 and GORASP2/GORASP1.
- GORASP2/GORASP1 binds LAMP2/LAMP1.

[Genes]
- PIK3C3 (308509801): phosphatidylinositol 3-kinase [K00914; EC 2.7.1.137]
- PIK3CA (308489018): phosphatidylinositol-4,5-bisphosphate 3-kinase catalytic subunit alpha/beta/delta [K00922; EC 2.7.1.153]
- PIK3CD (308501275): phosphatidylinositol-4,5-bisphosphate 3-kinase catalytic subunit alpha/beta/delta [K00922; EC 2.7.1.153]
- PIK3CB (308507213): phosphatidylinositol-4,5-bisphosphate 3-kinase catalytic subunit alpha/beta/delta [K00922; EC 2.7.1.153]
- PTEN (308508443): phosphatidylinositol-3,4,5-trisphosphate 3-phosphatase and dual-specificity protein phosphatase PTEN [K01110; EC 3.1.3.16, 3.1.3.48, 3.1.3.67]
- CTSL (308504872): cathepsin L [K01365; EC 3.4.22.15]
- CTSV (308505180): cathepsin L [K01365; EC 3.4.22.15]
- BAD (308504277): Bcl-2-antagonist of cell death [K02158]
- BCL2 (308510019): apoptosis regulator Bcl-2 [K02161]
- PIK3R1 (308499960): phosphoinositide-3-kinase regulatory subunit alpha/beta/delta [K02649]
- LOC308500685 (308500685): phosphoinositide-3-kinase regulatory subunit alpha/beta/delta [K02649]
- PIK3R2 (308509166): phosphoinositide-3-kinase regulatory subunit alpha/beta/delta [K02649]
- LOC308509485 (308509485): ubiquitin-large subunit ribosomal protein L40e [K02927]
- UBA52 (308509568): ubiquitin-large subunit ribosomal protein L40e [K02927]
- LOC308489265 (308489265): ubiquitin-small subunit ribosomal protein S27Ae [K02977]
- LOC308503729 (308503729): ubiquitin-small subunit ribosomal protein S27Ae [K02977]
- LOC308504636 (308504636): ubiquitin-small subunit ribosomal protein S27Ae [K02977]
- RPS27A (308506258): ubiquitin-small subunit ribosomal protein S27Ae [K02977]
- EIF2S1 (308498198): translation initiation factor 2 subunit 1 [K03237]
- PRKACB (308500581): protein kinase A [K04345; EC 2.7.11.11]
- PRKACA (308509116): protein kinase A [K04345; EC 2.7.11.11]
- RAF1 (308507257): RAF proto-oncogene serine/threonine-protein kinase [K04366; EC 2.7.11.1]
- MAP2K2 (308508648): mitogen-activated protein kinase kinase 2 [K04369; EC 2.7.12.2]
- MAPK1 (308492400): mitogen-activated protein kinase 1/3 [K04371; EC 2.7.11.24]
- MAPK3 (308493891): mitogen-activated protein kinase 1/3 [K04371; EC 2.7.11.24]
- PPP2CA (308491468): serine/threonine-protein phosphatase 2A catalytic subunit [K04382; EC 3.1.3.16]
- PPP2CB (308497050): serine/threonine-protein phosphatase 2A catalytic subunit [K04382; EC 3.1.3.16]
- MAPK9 (308491899): mitogen-activated protein kinase 8/9/10 (c-Jun N-terminal kinase) [K04440; EC 2.7.11.24]
- MAPK10 (308493796): mitogen-activated protein kinase 8/9/10 (c-Jun N-terminal kinase) [K04440; EC 2.7.11.24]
- MAPK8 (308508380): mitogen-activated protein kinase 8/9/10 (c-Jun N-terminal kinase) [K04440; EC 2.7.11.24]
- AKT2 (308490466): RAC serine/threonine-protein kinase [K04456; EC 2.7.11.1]
- AKT3 (308493304): RAC serine/threonine-protein kinase [K04456; EC 2.7.11.1]
- AKT1 (308497689): RAC serine/threonine-protein kinase [K04456; EC 2.7.11.1]
- INS (308504017): insulin [K04526]
- BCL2L1 (308490939): Bcl-2-like 1 (apoptosis regulator Bcl-X) [K04570]
- RPS6KB1 (308488818): ribosomal protein S6 kinase beta [K04688; EC 2.7.11.1]
- RPS6KB2 (308504370): ribosomal protein S6 kinase beta [K04688; EC 2.7.11.1]
- CFLAR (308498591): CASP8 and FADD-like apoptosis regulator [K04724]
- ITPR1 (308507051): inositol 1,4,5-triphosphate receptor type 1 [K04958]
- IGF1R (308493949): insulin-like growth factor 1 receptor [K05087; EC 2.7.10.1]
- TBK1 (308502617): TANK-binding kinase 1 [K05410; EC 2.7.11.10]
- PRKCD (308507757): novel protein kinase C delta type [K06068; EC 2.7.11.13]
- PDPK1 (308493415): 3-phosphoinositide dependent protein kinase-1 [K06276; EC 2.7.11.1]
- LAMP2 (308494942): lysosomal-associated membrane protein 1/2 [K06528]
- LAMP1 (308496407): lysosomal-associated membrane protein 1/2 [K06528]
- MTOR (308501156): serine/threonine-protein kinase mTOR [K07203; EC 2.7.11.1]
- TSC1 (308504591): tuberous sclerosis 1 [K07206]
- TSC2 (308493419): tuberous sclerosis 2 [K07207]
- RHEB (308493055): Ras homolog enriched in brain [K07208]
- STK11 (308508600): serine/threonine-protein kinase 11 [K07298; EC 2.7.11.1]
- NRAS (308487838): GTPase NRas [K07828]
- RRAS (308489560): Ras-related protein R-Ras [K07829]
- RRAS2 (308504237): Ras-related protein R-Ras2 [K07830]
- MRAS (308507407): Ras-related protein M-Ras [K07831]
- RAB1A (308505512): Ras-related protein Rab-1A [K07874]
- RAB8A (308508900): Ras-related protein Rab-8A [K07901]
- RAB33B (308509551): Ras-related protein Rab-33B [K07920]
- MLST8 (308493877): target of rapamycin complex subunit LST8 [K08266]
- HIF1A (308497319): hypoxia-inducible factor 1 alpha [K08268]
- ULK2 (308489162): serine/threonine-protein kinase ULK2 [K08269; EC 2.7.11.1]
- ATG13 (308503081): autophagy-related protein 13 [K08331]
- PIK3R4 (308507113): phosphoinositide-3-kinase, regulatory subunit 4 [K08333; EC 2.7.11.1]
- BECN2 (308493320): beclin [K08334]
- ATG5 (308496163): autophagy-related protein 5 [K08339]
- GABARAP (308488110): GABA(A) receptor-associated protein [K08341]
- GABARAPL2 (308490535): GABA(A) receptor-associated protein [K08341]
- GABARAPL1 (308502915): GABA(A) receptor-associated protein [K08341]
- LOC308505896 (308505896): GABA(A) receptor-associated protein [K08341]
- ATG4A (308495429): cysteine protease ATG4 [K08342; EC 3.4.22.-]
- ATG4B (308499298): cysteine protease ATG4 [K08342; EC 3.4.22.-]
- ATG4C (308500334): cysteine protease ATG4 [K08342; EC 3.4.22.-]
- ATG4D (308508905): cysteine protease ATG4 [K08342; EC 3.4.22.-]
- ATG3 (308488253): ubiquitin-like-conjugating enzyme ATG3 [K08343]
- STX7 (308491727): syntaxin 7 [K08488]
- STX17 (308505398): syntaxin 17 [K08491]
- SNAP29 (308492583): synaptosomal-associated protein 29 [K08509]
- VAMP8 (308505856): vesicle-associated membrane protein 8 [K08512]
- YKT6 (308510570): synaptobrevin homolog YKT6 [K08516]
- UBB (308488802): ubiquitin B/C [K08770]
- UBC (308492080): ubiquitin B/C [K08770]
- DAPK2 (308498129): death-associated protein kinase [K08803; EC 2.7.11.1]
- DAPK1 (308504871): death-associated protein kinase [K08803; EC 2.7.11.1]
- DAPK3 (308509593): death-associated protein kinase [K08803; EC 2.7.11.1]
- ERN1 (308488567): serine/threonine-protein kinase/endoribonuclease IRE1 [K08852; EC 2.7.11.1, 3.1.26.-]
- EIF2AK3 (308506334): eukaryotic translation initiation factor 2-alpha kinase 3 [K08860; EC 2.7.11.1]
- BIRC6 (308506250): baculoviral IAP repeat-containing protein 6 (apollon) [K10586; EC 2.3.2.23]
- SH3GLB1 (308500809): endophilin-B1 [K11248]
- TANK (308498765): TRAF family member-associated NF-kappa-B activator [K12650]
- BNIP3 (308507992): BCL2/adenovirus E1B 19 kDa protein-interacting protein 3 [K15464]
- IRS1 (308499154): insulin receptor substrate 1 [K16172]
- AKT1S1 (308489696): proline-rich AKT1 substrate 1 [K16184]
- RRAGB (308495544): Ras-related GTP-binding protein A/B [K16185]
- RRAGA (308504968): Ras-related GTP-binding protein A/B [K16185]
- RRAGD (308496317): Ras-related GTP-binding protein C/D [K16186]
- RRAGC (308501003): Ras-related GTP-binding protein C/D [K16186]
- LOC308499730 (308499730): insulin receptor substrate 3 [K17445]
- IRS4 (308495455): insulin receptor substrate 4 [K17446]
- RB1CC1 (308506937): RB1-inducible coiled-coil protein 1 [K17589]
- IGBP1 (308495391): immunoglobulin-binding protein 1 [K17606]
- LOC308503716 (308503716): immunoglobulin-binding protein 1 [K17606]
- ATG10 (308500140): ubiquitin-like-conjugating enzyme ATG10 [K17888]
- ATG14 (308498355): beclin 1-associated autophagy-related key regulator [K17889]
- ATG16L1 (308499334): autophagy-related protein 16-1 [K17890]
- ATG2B (308497667): autophagy-related protein 2 [K17906]
- ATG2A (308503049): autophagy-related protein 2 [K17906]
- ATG9B (308492951): autophagy-related protein 9 [K17907]
- ATG9A (308498994): autophagy-related protein 9 [K17907]
- WIPI1 (308488152): autophagy-related protein 18 [K17908]
- WIPI2 (308491349): autophagy-related protein 18 [K17908]
- PRKCQ (308499961): novel protein kinase C theta type [K18052; EC 2.7.11.13]
- MTMR4 (308488190): myotubularin-related protein 3/4 [K18082; EC 3.1.3.48, 3.1.3.64, 3.1.3.95]
- MTMR3 (308492509): myotubularin-related protein 3/4 [K18082; EC 3.1.3.48, 3.1.3.64, 3.1.3.95]
- MTMR14 (308507397): myotubularin-related protein 14 [K18086; EC 3.1.3.64, 3.1.3.95]
- RUBCN (308508801): run domain Beclin-1 interacting and cysteine-rich containing protein [K19330]
- VPS11 (308503375): vacuolar protein sorting-associated protein 11 [K20179]
- VPS16 (308491323): vacuolar protein sorting-associated protein 16 [K20180]
- VPS18 (308498465): vacuolar protein sorting-associated protein 18 [K20181]
- VPS33A (308492380): vacuolar protein sorting-associated protein 33A [K20182]
- VPS39 (308498021): Vam6/Vps39-like protein vacuolar protein sorting-associated protein 39 [K20183]
- VPS41 (308510529): vacuolar protein sorting-associated protein 41 [K20184]
- DEPTOR (308506913): DEP domain-containing mTOR-interacting protein [K20402]
- ATG16L2 (308504437): autophagy-related protein 16-2 [K20868]
- LOC308494463 (308494463): transcription factor SPT20 homolog [K21245]
- SUPT20HL1 (308495175): transcription factor SPT20 homolog [K21245]
- SUPT20H (308497007): transcription factor SPT20 homolog [K21245]
- NRBF2 (308508251): nuclear receptor-binding factor 2 [K21246]
- TP53INP2 (308491164): tumor protein p53-inducible nuclear protein 2 [K21247]
- VMP1 (308488825): vacuole membrane protein 1 [K21248]
- TAX1BP1 (308510384): Tax1-binding protein 1 [K21347]
- CALCOCO2 (308488677): calcium-binding and coiled-coil domain-containing protein 2 [K21348]
- ULK1 (308492296): serine/threonine-protein kinase ULK1 [K21357; EC 2.7.11.1]
- WDFY3 (308500816): WD repeat and FYVE domain-containing protein 3 [K22262]
- WDR45 (308494334): WD repeat-containing protein 45 [K22991]
- PLEKHM1 (308488788): pleckstrin homology domain-containing family M member 1 [K23282]
- C9orf72 (308504497): guanine nucleotide exchange protein C9orf72 [K23609]
- WDR41 (308499576): WD repeat-containing protein 41 [K23610]
- SMCR8 (308488097): guanine nucleotide exchange protein SMCR8 [K23611]
- EPG5 (308510127): ectopic P granules protein 5 [K23883]
- GORASP2 (308498760): Golgi reassembly-stacking protein [K26797]
- GORASP1 (308507212): Golgi reassembly-stacking protein [K26797]
